UMP biosynthesis via salvage pathway in Ornithorhynchus anatinus

Class: Pyrimidine metabolism. Proteins placed by automatic annotation (unreviewed entries).

Sub-pathway: UMP from uridine
Step 1 of 1: uridine/cytidine kinase (EC 2.7.1.48). Genes: UCKL1 (K7EH62)
  uridine + ATP = UMP + ADP + H(+) [RHEA:16825]
  cytidine + ATP = CMP + ADP + H(+) [RHEA:24674]
Step 1 of 1: uridine/cytidine kinase (EC 2.7.1.48). Genes: UCKL1 (F7EA21), UCK1 (F7EGD4)
  cytidine + ATP = CMP + ADP + H(+) [RHEA:24674]
  uridine + ATP = UMP + ADP + H(+) [RHEA:16825]

Sub-pathway: uracil from uridine (phosphorylase route)
Step 1 of 1: uridine phosphorylase (EC 2.4.2.3); pyrimidine-nucleoside phosphorylase (EC 2.4.2.2). Genes: UPP1 (F6YMY1)
  uridine + phosphate = alpha-D-ribose 1-phosphate + uracil [RHEA:24388]
  2'-deoxyuridine + phosphate = 2-deoxy-alpha-D-ribose 1-phosphate + uracil [RHEA:22824]
